Cell cycle organisation > DNA replication > elongation > single-stranded-DNA binding RPA complex > component RPA1
Lonicera japonica, MapMan bin assignment (PLAZA 5.0)

Identifier: 13.2.3.5.1
Parent bin: Cell cycle organisation > DNA replication > elongation > single-stranded-DNA binding RPA complex

Genes assigned to this bin (5):
Lj8C334G12, Lj9C471T8, Lj5A102T96, Lj4C905G6, Lj4A909T87
